Glycosylphosphatidylinositol-anchor biosynthesis in Triatoma infestans

Class: Glycolipid biosynthesis. Proteins placed by automatic annotation (unreviewed entries).

Other members. Genes: A0A023EZ19, A0A023F415, A0A023F764, A0A023F7R0, A0A023F8P8, A0A023F9E8
